Pathway: Folate biosynthesis - Avibacterium paragallinarum
KEGG pathway apag00790
Organism: Avibacterium paragallinarum (Prokaryotes > Bacteria > other Gammaproteobacteria > Avibacterium)
Derived from the reference map by orthology, which does not show that the pathway is active here.
Class: Metabolism > Metabolism of cofactors and vitamins

Tetrahydrofolate biosynthesis, GTP => THF (module M00126, complete in this genome)
(1) GTP => Formamidopyrimidine nucleoside triphosphate. GTP + H2O <=> Formamidopyrimidine nucleoside triphosphate (R00428, EC 3.5.4.16). Catalysed by GTP cyclohydrolase IA: folE (EIA51_05240).
(2) Formamidopyrimidine nucleoside triphosphate => 2,5-Diaminopyrimidine nucleoside triphosphate. Formamidopyrimidine nucleoside triphosphate + H2O <=> 2,5-Diaminopyrimidine nucleoside triphosphate + Formate (R05046, EC 3.5.4.16). Catalysed by GTP cyclohydrolase IA: folE.
(3) 2,5-Diaminopyrimidine nucleoside triphosphate <=> 2,5-Diamino-6-(5'-triphosphoryl-3',4'-trihydroxy-2'-oxopentyl)-amino-4-oxopyrimidine (R05048, EC 3.5.4.16). Catalysed by GTP cyclohydrolase IA: folE.
(4) 2,5-Diamino-6-(5'-triphosphoryl-3',4'-trihydroxy-2'-oxopentyl)-amino-4-oxopyrimidine => 7,8-Dihydroneopterin 3'-triphosphate. 7,8-Dihydroneopterin 3'-triphosphate + H2O <=> 2,5-Diamino-6-(5'-triphosphoryl-3',4'-trihydroxy-2'-oxopentyl)-amino-4-oxopyrimidine (R04639, EC 3.5.4.16). Catalysed by GTP cyclohydrolase IA: folE.
(5) 7,8-Dihydroneopterin 3'-triphosphate => Dihydroneopterin phosphate. 7,8-Dihydroneopterin 3'-triphosphate + H2O <=> Dihydroneopterin phosphate + Diphosphate (R04638, EC 3.6.1.67). Catalysed by dihydroneopterin triphosphate diphosphatase: EIA51_07040.
(6) Dihydroneopterin phosphate => 7,8-Dihydroneopterin. Reaction R04621. No gene is listed for this step.
(7) 7,8-Dihydroneopterin => 6-(Hydroxymethyl)-7,8-dihydropterin. 7,8-Dihydroneopterin <=> Glycolaldehyde + 6-(Hydroxymethyl)-7,8-dihydropterin (R03504, EC 4.1.2.25). Catalysed by 7,8-dihydroneopterin aldolase/epimerase/oxygenase: folB (EIA51_01720).
(8) 6-(Hydroxymethyl)-7,8-dihydropterin => 6-Hydroxymethyl-7,8-dihydropterin diphosphate. ATP + 6-(Hydroxymethyl)-7,8-dihydropterin <=> AMP + 6-Hydroxymethyl-7,8-dihydropterin diphosphate (R03503, EC 2.7.6.3). Catalysed by 2-amino-4-hydroxy-6-hydroxymethyldihydropteridine diphosphokinase: folK (EIA51_05890).
(9) From the product of step 7: 6-(Hydroxymethyl)-7,8-dihydropterin => Dihydropteroate. 6-(Hydroxymethyl)-7,8-dihydropterin + 4-Aminobenzoate <=> Dihydropteroate + H2O (R03066, EC 2.5.1.15). Catalysed by dihydropteroate synthase: folP (EIA51_05600).
(10) From the product of step 8: 6-Hydroxymethyl-7,8-dihydropterin diphosphate => Dihydropteroate. 6-Hydroxymethyl-7,8-dihydropterin diphosphate + 4-Aminobenzoate <=> Diphosphate + Dihydropteroate (R03067, EC 2.5.1.15). Catalysed by dihydropteroate synthase: folP.
(11) Dihydropteroate => Dihydrofolate. ATP + Dihydropteroate + L-Glutamate <=> ADP + Orthophosphate + Dihydrofolate (R02237, EC 6.3.2.12, 6.3.2.17). Catalysed by dihydrofolate synthase / folylpolyglutamate synthase: EIA51_06415.
(12) Dihydrofolate <=> Tetrahydrofolate. Tetrahydrofolate + NAD+ <=> Dihydrofolate + NADH + H+ (R00936, EC 1.5.1.3). Catalysed by dihydrofolate reductase: EIA51_09600. Alternatively: Tetrahydrofolate + NADP+ <=> Dihydrofolate + NADPH + H+ (R00939, EC 1.5.1.3). Catalysed by dihydrofolate reductase: EIA51_09600.

PreQ1 biosynthesis, GTP => 7-Aminomethyl-7-deazaguanine (module M00988, complete in this genome)
(1) GTP => Formamidopyrimidine nucleoside triphosphate. Reaction R00428 (folE), as in step 1 of module M00126.
(2) Formamidopyrimidine nucleoside triphosphate => 2,5-Diaminopyrimidine nucleoside triphosphate. Reaction R05046 (folE), as in step 2 of module M00126.
(3) 2,5-Diaminopyrimidine nucleoside triphosphate => 2,5-Diamino-6-(5'-triphosphoryl-3',4'-trihydroxy-2'-oxopentyl)-amino-4-oxopyrimidine. Reaction R05048 (folE), as in step 3 of module M00126.
(4) 2,5-Diamino-6-(5'-triphosphoryl-3',4'-trihydroxy-2'-oxopentyl)-amino-4-oxopyrimidine => 7,8-Dihydroneopterin 3'-triphosphate. Reaction R04639 (folE), as in step 4 of module M00126.
(5) 7,8-Dihydroneopterin 3'-triphosphate => 6-Carboxy-5,6,7,8-tetrahydropterin. 7,8-Dihydroneopterin 3'-triphosphate + H2O <=> 6-Carboxy-5,6,7,8-tetrahydropterin + Acetaldehyde + Triphosphate (R09959, EC 4.1.2.50). Catalysed by 6-pyruvoyltetrahydropterin/6-carboxytetrahydropterin synthase: queD (EIA51_08860).
(6) 6-Carboxy-5,6,7,8-tetrahydropterin => 7-Carboxy-7-carbaguanine. 6-Carboxy-5,6,7,8-tetrahydropterin <=> 7-Carboxy-7-carbaguanine + Ammonia (R10002, EC 4.3.99.3). Catalysed by 7-carboxy-7-deazaguanine synthase: EIA51_08855.
(7) 7-Carboxy-7-carbaguanine => 7-Cyano-7-carbaguanine. 2 ATP + Ammonia + 7-Carboxy-7-carbaguanine <=> 2 AMP + 2 Diphosphate + 7-Cyano-7-carbaguanine (R09978, EC 6.3.4.20). Catalysed by 7-cyano-7-deazaguanine synthase: queC (EIA51_08865).
(8) 7-Cyano-7-carbaguanine => 7-Aminomethyl-7-carbaguanine. 7-Aminomethyl-7-carbaguanine + 2 NADP+ <=> 7-Cyano-7-carbaguanine + 2 NADPH + 2 H+ (R07605, EC 1.7.1.13). Catalysed by 7-cyano-7-deazaguanine reductase: queF (EIA51_06170).

Molybdenum cofactor biosynthesis, GTP => molybdenum cofactor (module M00880, complete in this genome)
(1) GTP => (8S)-3',8-Cyclo-7,8-dihydroguanosine 5'-triphosphate. GTP + S-Adenosyl-L-methionine + Reduced acceptor <=> (8S)-3',8-Cyclo-7,8-dihydroguanosine 5'-triphosphate + 5'-Deoxyadenosine + L-Methionine + Acceptor (R09394, EC 4.1.99.22). Catalysed by GTP 3',8-cyclase: moaA (EIA51_05285).
(2) (8S)-3',8-Cyclo-7,8-dihydroguanosine 5'-triphosphate => Precursor Z. (8S)-3',8-Cyclo-7,8-dihydroguanosine 5'-triphosphate + H2O <=> Precursor Z + Diphosphate (R11372, EC 4.6.1.17). Catalysed by cyclic pyranopterin monophosphate synthase: moaC (EIA51_05290).
(3) Precursor Z => Molybdopterin. Precursor Z + 2 Thiocarboxy-[sulfur-carrier protein] <=> Molybdopterin + 2 Sulfur-carrier protein (R09395, EC 2.8.1.12). Catalysed by molybdopterin synthase catalytic subunit: moaE (EIA51_05300).
(4) Molybdopterin => Adenylated molybdopterin. ATP + Molybdopterin <=> Diphosphate + Adenylated molybdopterin (R09726, EC 2.7.7.75). Catalysed by molybdopterin adenylyltransferase: EIA51_01835.
(5) Adenylated molybdopterin => Molybdoenzyme molybdenum cofactor. Adenylated molybdopterin + Molybdate <=> Molybdoenzyme molybdenum cofactor + AMP + H2O (R09735, EC 2.10.1.1). Catalysed by molybdopterin molybdotransferase: EIA51_05235.

Further reactions
GTP => 2,5-Diamino-6-(5-phospho-D-ribosylamino)pyrimidin-4(3H)-one. GTP + 4 H2O <=> Formate + 2,5-Diamino-6-(5-phospho-D-ribosylamino)pyrimidin-4(3H)-one + 2 Orthophosphate (R00425, EC 3.5.4.25). Catalysed by GTP cyclohydrolase II: ribA (EIA51_06850).
7,8-Dihydroneopterin 3'-triphosphate => 6-Pyruvoyltetrahydropterin. 7,8-Dihydroneopterin 3'-triphosphate <=> 6-Pyruvoyltetrahydropterin + Triphosphate (R04286, EC 4.2.3.12). Catalysed by 6-pyruvoyltetrahydropterin/6-carboxytetrahydropterin synthase: queD.
7,8-Dihydroneopterin => 7,8-Dihydroxanthopterin. 7,8-Dihydroneopterin + Oxygen <=> 7,8-Dihydroxanthopterin + Formate + Glycolaldehyde (R11037, EC 1.13.11.81). Catalysed by 7,8-dihydroneopterin aldolase/epimerase/oxygenase: folB.
7,8-Dihydroneopterin <=> 7,8-Dihydromonapterin (R11073, EC 5.1.99.8). Catalysed by 7,8-dihydroneopterin aldolase/epimerase/oxygenase: folB.
Dihydrofolate <=> Folate. Dihydrofolate + NAD+ <=> Folate + NADH + H+ (R02235, EC 1.5.1.3). Catalysed by dihydrofolate reductase: EIA51_09600.
Folate => Tetrahydrofolate. Tetrahydrofolate + 2 NAD+ <=> Folate + 2 NADH + 2 H+ (R00937, EC 1.5.1.3). Catalysed by dihydrofolate reductase: EIA51_09600.
Tetrahydrofolate <=> THF-L-glutamate. ATP + Tetrahydrofolate + L-Glutamate <=> ADP + Orthophosphate + THF-L-glutamate (R00942, EC 6.3.2.17). Catalysed by dihydrofolate synthase / folylpolyglutamate synthase: EIA51_06415.
Folate => Tetrahydrofolate. Tetrahydrofolate + 2 NADP+ <=> Folate + 2 NADPH + 2 H+ (R00940, EC 1.5.1.3). Catalysed by dihydrofolate reductase: EIA51_09600.
Dihydrofolate <=> Folate. Dihydrofolate + NADP+ <=> Folate + NADPH + H+ (R02236, EC 1.5.1.3). Catalysed by dihydrofolate reductase: EIA51_09600.
7,8-Dihydrobiopterin => Tetrahydrobiopterin. Tetrahydrobiopterin + NADP+ <=> 7,8-Dihydrobiopterin + NADPH + H+ (R11765, EC 1.5.1.3). Catalysed by dihydrofolate reductase: EIA51_09600.
Molybdoenzyme molybdenum cofactor => Guanylyl molybdenum cofactor. Molybdoenzyme molybdenum cofactor + GTP <=> Guanylyl molybdenum cofactor + Diphosphate (R11581, EC 2.7.7.77). Catalysed by molybdenum cofactor guanylyltransferase: mobA (EIA51_10745).
Chorismate => 4-Amino-4-deoxychorismate. Chorismate + L-Glutamine <=> 4-Amino-4-deoxychorismate + L-Glutamate (R01716, EC 2.6.1.85). Catalysed by para-aminobenzoate synthetase component II: EIA51_01965; para-aminobenzoate synthetase component I: EIA51_01960.
4-Amino-4-deoxychorismate => 4-Aminobenzoate. 4-Amino-4-deoxychorismate <=> 4-Aminobenzoate + Pyruvate (R05553, EC 4.1.3.38). Catalysed by 4-amino-4-deoxychorismate lyase: EIA51_01955.
THF-polyglutamate <=> THF-polyglutamate. ATP + THF-polyglutamate(n) + L-Glutamate <=> ADP + Orthophosphate + THF-polyglutamate(n+1) (R04241, EC 6.3.2.17). Catalysed by dihydrofolate synthase / folylpolyglutamate synthase: EIA51_06415.

Modules complete in this genome
Tetrahydrofolate biosynthesis, GTP => THF (M00126)
Molybdenum cofactor biosynthesis, GTP => molybdenum cofactor (M00880)
PreQ1 biosynthesis, GTP => 7-Aminomethyl-7-deazaguanine (M00988)
